# Acarbose and validamycin biosynthesis - Methylotuvimicrobium buryatense
KEGG pathway mbur00525
Organism: Methylotuvimicrobium buryatense (Prokaryotes > Bacteria > other Gammaproteobacteria > Methylotuvimicrobium)
The steps and any description are KEGG's general ones. This genome's genes are matched to them by orthology.
Class: Metabolism > Biosynthesis of other secondary metabolites

## Reactions
* D-Glucose 1-phosphate => dTDP-glucose. dTTP + D-Glucose 1-phosphate <=> Diphosphate + dTDP-glucose (R02328, EC 2.7.7.24). Catalysed by glucose-1-phosphate thymidylyltransferase: rfbA (EQU24_06720), rfbA (EQU24_06925), rfbA (EQU24_18450).
* dTDP-glucose => dTDP-4-oxo-6-deoxy-D-glucose. dTDP-glucose <=> dTDP-4-oxo-6-deoxy-D-glucose + H2O (R06513, EC 4.2.1.46). Catalysed by dTDP-glucose 4,6-dehydratase: rfbB (EQU24_05985).

## Compounds on the reference map, across all species
D-Glucose 1-phosphate; dTDP-glucose; dTDP-4-amino-4,6-dideoxy-D-glucose; Acarbose; dTDP-4-oxo-6-deoxy-D-glucose; Validamycin A; 2-epi-5-epi-Valiolone; 2-epi-5-epi-Valiolone 7-phosphate; 5-epi-Valiolone 7-phosphate; 5-epi-Valiolone; 2-Keto-5-epi-valiolone; Valienone; Valienone 7-phosphate; Salbostatin; Cetoniacytone A; Validoxylamine A; alpha-D-Sedoheptulopyranose 7-phosphate; Acarbose 7IV-phosphate; 5-epi-Valiolol 7-phosphate; 1-epi-Valienol 7-phosphate; 1,7-Diphospho-1-epi-valienol; NDP-1-epi-valienol 7-phosphate; dTDP-acarviose-7-phosphate; 1-epi-Valienol 1-phosphate; NDP-1-epi-valienol; Salbostatin 6'-phosphate; Validamine 7-phosphate; Validone 7-phosphate; Validoxylamine A 7'-phosphate; 2-Amino-5-epi-valiolone; 2-Aminovalienone; Cetoniacytone B; Validamycin B; Valienol 1-phosphate; GDP-valienol; Valienol 7-phosphate

## Related pathways
* Pentose phosphate pathway; Amino sugar and nucleotide sugar metabolism
